Citric Acid Cycle in Carboxydocella sporoproducens DSM 16521
Subsystem of EMBL GEMs Carboxydocella sporoproducens DSM 16521, a genome-scale metabolic model of Carboxydocella sporoproducens DSM 16521. It holds 7 reactions and 9 genes.
The model file names no subsystems; reactions are grouped by the subsystem or pathway that their identifiers have in BiGG, VMH, KEGG or MetaCyc, so a group may be only a fragment of its pathway.

reaction | equation | compartment | EC | gene rule | PMID
ACONT: Aconitase | Citrate <=> Isocitrate | cytosol | 4.2.1.3 | WP_078666020.1 | -
ACONTb: Aconitase (half-reaction B, Isocitrate hydro-lyase) | Cis-Aconitate + H2O <=> Isocitrate | cytosol | 4.2.1.3 | WP_078666020.1 | -
ACONTa: Aconitase (half-reaction A, Citrate hydro-lyase) | Citrate <=> Cis-Aconitate + H2O | cytosol | 4.2.1.3 | WP_078666020.1 | -
FUM: Fumarase | Fumarate + H2O <=> L-Malate | cytosol | 4.2.1.2 | WP_078664491.1 and WP_078664492.1 | -
MDH: Malate dehydrogenase | L-Malate + NAD+ <=> H+ + NADH + Oxaloacetate | cytosol | 1.1.1.37 | WP_078666667.1 | -
SUCD1: Succinate dehydrogenase | FADH2 + Fumarate => FAD + Succinate | cytosol | 1.3.5.1 | WP_078664663.1 and WP_078664664.1 and WP_078664665.1 | -
SUCOAS: Succinyl-CoA synthetase (ADP-forming) | ATP + CoA + Succinate <=> ADP + Phosphate + Succinyl-CoA | cytosol | 6.2.1.5 | WP_078664287.1 and WP_078664288.1 | -

Genes: WP_078666020.1, WP_078664491.1, WP_078664492.1, WP_078666667.1, WP_078664663.1, WP_078664664.1, WP_078664665.1, WP_078664287.1, WP_078664288.1